Pathway: Pentose phosphate pathway - Stenella coeruleoalba (striped dolphin)
KEGG pathway scoo00030
Organism: Stenella coeruleoalba (striped dolphin)
Derived from the reference map by orthology, which does not show that the pathway is active here.
Only part of this genome's gene assignments is listed here.
Class: Metabolism > Carbohydrate metabolism

## Pentose phosphate pathway, oxidative phase, glucose-6P => ribulose-5P (module M00006, partly present)
1) beta-D-Glucose 6-phosphate => D-Glucono-1,5-lactone 6-phosphate. Reaction R02736 or R10907.
2) D-Glucono-1,5-lactone 6-phosphate => 6-Phospho-D-gluconate. Reaction R02035.
3) 6-Phospho-D-gluconate => D-Ribulose 5-phosphate. 6-Phospho-D-gluconate + NADP+ <=> D-Ribulose 5-phosphate + CO2 + NADPH + H+ (R01528, EC 1.1.1.44). Catalysed by 6-phosphogluconate dehydrogenase: PGD (307192415). Alternatively: 6-Phospho-D-gluconate + NAD+ <=> D-Ribulose 5-phosphate + CO2 + NADH + H+ (R10221, EC 1.1.1.343). Catalysed by 6-phosphogluconate dehydrogenase: PGD.

## Further reactions
* D-Ribulose 5-phosphate <=> D-Ribose 5-phosphate. D-Ribose 5-phosphate <=> D-Ribulose 5-phosphate (R01056, EC 5.3.1.6). Catalysed by ribose 5-phosphate isomerase A: RPIA (307195947).
* D-Fructose 6-phosphate => D-Fructose 1,6-bisphosphate. ATP + D-Fructose 6-phosphate <=> ADP + D-Fructose 1,6-bisphosphate (R00756, EC 2.7.1.11). Catalysed by 6-phosphofructokinase 1: PFKP (307182629), PFKL (307187290), PFKM (307194040).
* D-Fructose 1,6-bisphosphate <=> D-Glyceraldehyde 3-phosphate. D-Fructose 1,6-bisphosphate <=> Glycerone phosphate + D-Glyceraldehyde 3-phosphate (R01068, EC 4.1.2.13). Catalysed by fructose-bisphosphate aldolase, class I: ALDOC (307178127), ALDOB (307189380), ALDOA (307198276).
* D-Ribose 5-phosphate <=> 5-Phospho-alpha-D-ribose 1-diphosphate. ATP + D-Ribose 5-phosphate <=> AMP + 5-Phospho-alpha-D-ribose 1-diphosphate (R01049, EC 2.7.6.1). Catalysed by ribose-phosphate pyrophosphokinase: PRPS1 (307180414), PRPS2 (307180523), PRPS1L1 (307191598).
* D-Gluconic acid => 6-Phospho-D-gluconate. ATP + D-Gluconic acid <=> ADP + 6-Phospho-D-gluconate (R01737, EC 2.7.1.12). Catalysed by gluconokinase: IDNK (307189506).
* D-Glycerate => 2-Phospho-D-glycerate. D-Glycerate + ATP <=> 2-Phospho-D-glycerate + ADP (R08572, EC 2.7.1.165). Catalysed by glycerate 2-kinase: GLYCTK (307193234).
* D-Glucono-1,5-lactone => D-Gluconic acid. D-Glucono-1,5-lactone + H2O <=> D-Gluconic acid (R01519, EC 3.1.1.17). Catalysed by gluconolactonase: RGN (307180480).
* alpha-D-Ribose 1-phosphate <=> D-Ribose 5-phosphate (R01057, EC 5.4.2.2). Catalysed by phosphoglucomutase: PGM1 (307186822).
* Sedoheptulose => Sedoheptulose 7-phosphate. ATP + Sedoheptulose <=> ADP + Sedoheptulose 7-phosphate (R01844, EC 2.7.1.14). Catalysed by sedoheptulokinase: SHPK (307177417).

## Modules complete in this genome
* PRPP biosynthesis, ribose-5P => PRPP (M00005)
* Pentose phosphate pathway, non-oxidative phase, fructose-6P => ribose-5P (M00007)
